Organism: Davidia involucrata
Source: MapMan bin assignment (PLAZA 5.0)

Core modules (21):
Dinv04879 Dinv08033 Dinv11194 Dinv13759 Dinv14648 Dinv23175 Dinv23176 Dinv23536 Dinv25663 Dinv27281 Dinv29376 Dinv32007 Dinv32178 Dinv32495 Dinv33345 Dinv33346 Dinv36279 Dinv38416 Dinv42072 Dinv43833 Dinv44505

BAF-type modules (18):
Dinv01810 Dinv05727 Dinv07390 Dinv14171 Dinv17072 Dinv17242 Dinv22233 Dinv22255 Dinv22450 Dinv30122 Dinv31956 Dinv34249 Dinv40767 Dinv40793 Dinv41873 Dinv43016 Dinv43081 Dinv44215

Plant-specific components (17):
Dinv02551, Dinv06437, Dinv07005, Dinv07383, Dinv10523, Dinv11591, Dinv14070, Dinv17397, Dinv21645, Dinv28597, Dinv30200, Dinv33824, Dinv34949, Dinv39155, Dinv40576, Dinv41562, Dinv44604

MapMan bin: Chromatin organisation > nucleosome remodeling > SWI/SNF chromatin remodeling complexes
Identifier: 12.4.1
Parent bin: Chromatin organisation > nucleosome remodeling
Child terms with annotated genes: Chromatin organisation > nucleosome remodeling > SWI/SNF chromatin remodeling complexes > core modules (21); Chromatin organisation > nucleosome remodeling > SWI/SNF chromatin remodeling complexes > BAF-type modules (18); Chromatin organisation > nucleosome remodeling > SWI/SNF chromatin remodeling complexes > plant-specific components (17)
